Release of apoptotic factors from the mitochondria

Organism: Gallus gallus
Source: Reactome R-GGA-111457

Inferred computationally, by protein orthology, from the curated human pathway; names of forms and residue numbers follow that pathway's proteins.

References, PMID: 12941691, 15077149, 10913597, 12660240

Part of: Apoptotic factor-mediated response

Steps, following the curated links (steps without a link are placed after those that make their inputs):

(1) Release of SMAC (DIABLO) from mitochondria
Reaction: DIABLO [mitochondrial intermembrane space] -> DIABLO [cytosol]
Activators (+): Active oligomeric BAK [mitochondrial outer membrane]
Where:
  Active oligomeric BAK = complex of 2 BAK1
References, PMID: 12941691, 17724022, 10929711, 12660240
Follows, from another pathway: Translocation of tBID to mitochondria (in Activation of BID and translocation to mitochondria); Oligomerization of BAK at the mitochondrial membrane (in Activation and oligomerization of BAK protein)
Next: step 2
Leads on, in another pathway, to: SMAC (DIABLO) binds XIAP (in SMAC (DIABLO) binds to IAPs); SMAC, XIAP-regulated apoptotic response; SMAC (DIABLO) binds to IAPs; SMAC binds XIAP:Caspase-7 (in SMAC (DIABLO) binds to IAPs)

(2) SMAC (DIABLO) forms dimer
Reaction: 2 DIABLO -> DIABLO dimer
Takes place in: cytosol
Where:
  DIABLO dimer = complex of 2 DIABLO
References, PMID: 25650938, 17724022, 10972280

(3) Release of Cytochrome c from mitochondria
Reaction: Homologues of CYCS [mitochondrial intermembrane space] -> Homologues of CYCS [cytosol]
Activators (+): GSDME:cardiolipin [mitochondrial outer membrane] | Active oligomeric BAK [mitochondrial outer membrane] | GSDMD(1-275):cardiolipin [mitochondrial outer membrane]
Where:
  Homologues of CYCS = any of A0A8V0ZUL9, CYCS
  GSDME:cardiolipin = complex of CL, DFNA5(1-270)
  CL = cardiolipin
  GSDMD(1-275):cardiolipin = complex of GSDMA(1-275), CL
References, PMID: 12941691, 12660240
Follows, from another pathway: Translocation of tBID to mitochondria (in Activation of BID and translocation to mitochondria); Oligomerization of BAK at the mitochondrial membrane (in Activation and oligomerization of BAK protein)
Leads on, in another pathway, to: Formation of apoptosome; CYCS binds to APAF1 (in Formation of apoptosome); Cytochrome c-mediated apoptotic response

(4) Release of SEPT4 from mitochondria
Reaction: SEPTIN4 [mitochondrial outer membrane] -> SEPTIN4 [cytosol]
References, PMID: 21949740, 15122323, 11146656, 15029247, 21185211, 21869827, 15837787, 21695558
Leads on, in another pathway, to: SEPT4 binds XIAP (in SMAC, XIAP-regulated apoptotic response)

Participating genes (7): A0A8V0ZUL9, BAK1, CYC, DFNA5, DIABLO, GSDMA, SEPTIN4